Pathway: Carbon fixation pathways in prokaryotes - Shimwellia blattae
KEGG pathway ebt00720
Organism: Shimwellia blattae (Prokaryotes > Bacteria > Enterobacteria > Shimwellia)
Genes are placed on KEGG's reference pathway by orthology. The organism may not use every step.
Class: Metabolism > Energy metabolism

Carbon fixation is an important pathway for autotrophs living in various environments. Plants and cyanobacteria fix CO2 as organic compounds using solar energy mainly by the reductive pentose phosphate cycle (also called Calvin cycle, Calvin-Benson cycle, or Calvin-Benson-Bassham cycle). There are, at least, five additional carbon fixation pathways known to exist in autotrophic bacteria and archaea, which differ in reducing compounds, energy source, and oxygen sensitivity of enzymes. (i) The reductive citric acid cycle (Arnon-Buchanan cycle) is found in microaerophiles and anaerobes, such as green sulfur bacteria. In one complete turn of this cycle, four molecules of CO2 are fixed by the enzymes that are sensitive to oxygen, resulting in the production of one molecule of oxaloacetate, which is itself an intermediate of the cycle. (ii) The reductive acetyl-CoA pathway (Wood-Ljungdahl pathway) is found in strictly anaerobic bacteria and archaea (Proteobacteria, Planctomycetes, Spirochaetes, and Euryarchaeota), some of which are methane-forming. A bifunctional enzyme, carbon monoxide dehydrogenase/acetyl-CoA synthase, catalyzes the reactions from CO2 to CO and from CO2 to a methyl group, and then to generate acetyl-CoA. (iii) The 3-hydroxypropionate bicycle is found in some green non-sulphur bacteria of the family Chloroflexaceae. In one complete turn of this bicycle, three molecules of bicarbonate are converted into one molecule of pyruvate. In addition, this bicycle provides the secondary benefit of useful intermediates for biosynthesis: acetyl-CoA, glyoxylate, and succinyl-CoA. (iv) The hydroxypropionate-hydroxybutyrate cycle is found in aerobic Crenarchaeota, Acidianus, Metallosphaera, and Sulfolobales. Some of the intermediates and the carboxylation reactions are the same as in the 3-hydroxypropionate bicycle. One complete turn of this cycle generates two molecules of acetyl-CoA, one of which is reutilized in the the cycle and the other is removed for cell material biosynthesis. (v) The dicarboxylate-hydroxybutyrate cycle was named after its intermediates: succinate (a kind of dicarboxylate) and hydroxybutyrate. This cycle has been found only in Ignicoccus hospitals, a strictly anaerobic hyperthermophilic archaea. Recent genome study suggests that this cycle may exist in Desulfurococcales (to which Ignicoccus belongs) and Thermoproteales (a taxon close to the origin of archaea). The first half of the cycle, from acetyl-CoA to succinate-CoA, corresponds to the reductive citric acid cycle and the latter half of the cycle, from succinate-CoA to two molecules of acetyl-CoA, corresponds to the hydroxypropionate-hydroxybutyrate cycle.

Phosphate acetyltransferase-acetate kinase pathway, acetyl-CoA => acetate (module M00579, complete in this genome):
1. Acetyl-CoA <=> Acetyl phosphate. Acetyl-CoA + Orthophosphate <=> CoA + Acetyl phosphate (R00230, EC 2.3.1.8). Catalysed by phosphate acetyltransferase: pta (EBL_c12570); putative phosphotransacetylase: EBL_c07430.
2. Acetyl phosphate <=> Acetate. ATP + Acetate <=> ADP + Acetyl phosphate (R00315, EC 2.7.2.1). Catalysed by acetate kinase: ackA (EBL_c12580).

Reductive citrate cycle (Arnon-Buchanan cycle) (module M00173, partly present):
1. Acetyl-CoA => Pyruvate. 2 Reduced ferredoxin + Acetyl-CoA + CO2 + 2 H+ <=> 2 Oxidized ferredoxin + Pyruvate + CoA (R01196, EC 1.2.7.1). Catalysed by pyruvate-ferredoxin/flavodoxin oxidoreductase: ydbK (EBL_c19740). Alternatively: Pyruvate + CoA + Oxidized flavodoxin <=> Acetyl-CoA + CO2 + Reduced flavodoxin (R10866, EC 1.2.8.1). Catalysed by pyruvate-ferredoxin/flavodoxin oxidoreductase: ydbK.
2. Pyruvate => Phosphoenolpyruvate. ATP + Pyruvate + H2O <=> AMP + Phosphoenolpyruvate + Orthophosphate (R00199, EC 2.7.9.2). Catalysed by pyruvate, water dikinase: ppsA (EBL_c16030).
3. Phosphoenolpyruvate => Oxaloacetate. Orthophosphate + Oxaloacetate <=> H2O + Phosphoenolpyruvate + CO2 (R00345, EC 4.1.1.31). Catalysed by phosphoenolpyruvate carboxylase: ppc (EBL_c38500).
4. Oxaloacetate => (S)-Malate. (S)-Malate + NAD+ <=> Oxaloacetate + NADH + H+ (R00342, EC 1.1.1.37). Catalysed by malate dehydrogenase: mdh (EBL_c03550).
5. (S)-Malate <=> Fumarate. (S)-Malate <=> Fumarate + H2O (R01082, EC 4.2.1.2). Catalysed by fumarate hydratase, class I: fumA1 (EBL_c22460), fumA2 (EBL_c34180); fumarate hydratase, class II: fumC (EBL_c22430).
6. Fumarate <=> Succinate. Quinone + Succinate <=> Hydroquinone + Fumarate (R02164, EC 1.3.5.1). Catalysed by succinate dehydrogenase flavoprotein subunit: sdhA (EBL_c26700); succinate dehydrogenase iron-sulfur subunit: sdhB (EBL_c26690); succinate dehydrogenase cytochrome b subunit: sdhC (EBL_c26720); succinate dehydrogenase membrane anchor subunit: sdhD (EBL_c26710); succinate dehydrogenase flavoprotein subunit: frdA (EBL_c35900); succinate dehydrogenase iron-sulfur subunit: frdB (EBL_c35910); succinate dehydrogenase subunit C: frdC (EBL_c35920); succinate dehydrogenase subunit D: frdD (EBL_c35930).
7. Succinate => Succinyl-CoA. ATP + Succinate + CoA <=> ADP + Orthophosphate + Succinyl-CoA (R00405, EC 6.2.1.5). Catalysed by succinyl-CoA synthetase alpha subunit: sucD (EBL_c26650); succinyl-CoA synthetase beta subunit: sucC (EBL_c26660).
8. Succinyl-CoA => 2-Oxoglutarate. Reaction R01197. No gene is listed for this step.
9. 2-Oxoglutarate => Isocitrate. Isocitrate + NADP+ <=> 2-Oxoglutarate + CO2 + NADPH + H+ (R00267, EC 1.1.1.42). Catalysed by isocitrate dehydrogenase: icdA (EBL_c23670).
10. Isocitrate => cis-Aconitate. Isocitrate <=> cis-Aconitate + H2O (R01900, EC 4.2.1.3). Catalysed by aconitate hydratase: acnA (EBL_c16240); aconitate hydratase 2 / 2-methylisocitrate dehydratase: acnB (EBL_c32370).
11. cis-Aconitate => Citrate. Citrate <=> cis-Aconitate + H2O (R01325, EC 4.2.1.3). Catalysed by aconitate hydratase: acnA; aconitate hydratase 2 / 2-methylisocitrate dehydratase: acnB.
12. Citrate => (3S)-Citryl-CoA. Reaction R01322. No gene is listed for this step.
13. (3S)-Citryl-CoA => Oxaloacetate + Acetyl-CoA. Reaction R00354. No gene is listed for this step.

Further reactions:
Acetyl-CoA => Malonyl-CoA. ATP + Acetyl-CoA + HCO3- <=> ADP + Orthophosphate + Malonyl-CoA (R00742, EC 6.4.1.2). Catalysed by acetyl-CoA carboxylase, biotin carboxylase subunit: accC (EBL_c03370); acetyl-CoA carboxylase carboxyl transferase subunit alpha: accA (EBL_c31800); acetyl-CoA carboxylase carboxyl transferase subunit beta: accD (EBL_c12310); acetyl-CoA carboxylase biotin carboxyl carrier protein: accB (EBL_c03380).
Acetoacetyl-CoA => Acetyl-CoA. 2 Acetyl-CoA <=> CoA + Acetoacetyl-CoA (R00238, EC 2.3.1.9). Catalysed by acetyl-CoA C-acetyltransferase: thlA (EBL_c31010), yqeF (EBL_c07850).
CO2 => Formate. CO2 + Hydrogen <=> Formate (R12754, EC 1.17.98.5). Catalysed by formate dehydrogenase (hydrogenase) / hydrogen-dependent carbon dioxide reductase: fdhF1 (EBL_c29640), fdhF2 (EBL_c36300), fdhF (EBL_c36310).
10-Formyltetrahydrofolate => 5,10-Methenyltetrahydrofolate. 5,10-Methenyltetrahydrofolate + H2O <=> 10-Formyltetrahydrofolate + H+ (R01655, EC 3.5.4.9). Catalysed by methylenetetrahydrofolate dehydrogenase (NADP+) / methenyltetrahydrofolate cyclohydrolase: folD (EBL_c28090).
5,10-Methenyltetrahydrofolate => 5,10-Methylenetetrahydrofolate. 5,10-Methylenetetrahydrofolate + NADP+ <=> 5,10-Methenyltetrahydrofolate + NADPH (R01220, EC 1.5.1.5). Catalysed by methylenetetrahydrofolate dehydrogenase (NADP+) / methenyltetrahydrofolate cyclohydrolase: folD.
5,10-Methylenetetrahydrofolate => 5-Methyltetrahydrofolate. 5-Methyltetrahydrofolate + NAD+ <=> 5,10-Methylenetetrahydrofolate + NADH + H+ (R07168, EC 1.5.1.54). Catalysed by methylenetetrahydrofolate reductase (NADH): metF (EBL_c38520).
Acetate => Acetyl-CoA. ATP + Acetate + CoA <=> AMP + Diphosphate + Acetyl-CoA (R00235, EC 6.2.1.1). Catalysed by acetyl-CoA synthetase: EBL_c36340.

Modules complete in this genome:
Phosphate acetyltransferase-acetate kinase pathway, acetyl-CoA => acetate (M00579)
